RNA polymerase - Acinetobacter towneri
KEGG pathway atg03020
Organism: Acinetobacter towneri (Prokaryotes > Bacteria > other Gammaproteobacteria > Acinetobacter)
Genes are placed on KEGG's reference pathway by orthology. The organism may not use every step.
Class: Genetic Information Processing > Transcription

## Genes
- rpoB (J4G44_03785): DNA-directed RNA polymerase subunit beta [K03043; EC 2.7.7.6]
- rpoC (J4G44_03790): DNA-directed RNA polymerase subunit beta' [K03046; EC 2.7.7.6]
- rpoA (J4G44_00845): DNA-directed RNA polymerase subunit alpha [K03040; EC 2.7.7.6]
- rpoZ (J4G44_01360): DNA-directed RNA polymerase subunit omega [K03060; EC 2.7.7.6]
